A KEGG organism pathway
Organism: Halothiobacillus neapolitanus (Prokaryotes > Bacteria > other Gammaproteobacteria > Halothiobacillus)
Genes are placed on KEGG's reference pathway by orthology. The organism may not use every step.

## Reaction sequence 1 (genes listed for only part of it)
(1) Sulfur-carrier protein => Adenylyl-[sulfur-carrier protein]. Reaction R07459. No gene is listed for this step.
(2) Adenylyl-[sulfur-carrier protein] => Thiocarboxy-[sulfur-carrier protein]. Reaction R07461. No gene is listed for this step.
(3) New starting compound: Glycine => Iminoglycine. Glycine + Oxygen <=> Iminoglycine + Hydrogen peroxide (R07463, EC 1.4.3.19). Catalysed by glycine oxidase: Hneap_0801.
(4) 1-Deoxy-D-xylulose 5-phosphate + Iminoglycine + Thiocarboxy-[sulfur-carrier protein] => 2-[(2R,5Z)-2-Carboxy-4-methylthiazol-5(2H)-ylidene]ethyl phosphate. 1-Deoxy-D-xylulose 5-phosphate + Iminoglycine + Thiocarboxy-[sulfur-carrier protein] <=> 2-[(2R,5Z)-2-Carboxy-4-methylthiazol-5(2H)-ylidene]ethyl phosphate + Sulfur-carrier protein + 2 H2O (R10247, EC 2.8.1.10). Catalysed by thiazole synthase: Hneap_1824.
(5) 2-[(2R,5Z)-2-Carboxy-4-methylthiazol-5(2H)-ylidene]ethyl phosphate => 2-(2-Carboxy-4-methylthiazol-5-yl)ethyl phosphate. Reaction R09977. No gene is listed for this step.
(6) New starting compound: Aminoimidazole ribotide => 4-Amino-2-methyl-5-(phosphooxymethyl)pyrimidine. Aminoimidazole ribotide + S-Adenosyl-L-methionine <=> 4-Amino-2-methyl-5-(phosphooxymethyl)pyrimidine + 5'-Deoxyadenosine + L-Methionine + Formate + CO (R03472, EC 4.1.99.17). Catalysed by phosphomethylpyrimidine synthase: Hneap_0500.
(7) 4-Amino-2-methyl-5-(phosphooxymethyl)pyrimidine => 4-Amino-5-hydroxymethyl-2-methylpyrimidine diphosphate. ATP + 4-Amino-2-methyl-5-(phosphooxymethyl)pyrimidine <=> ADP + 4-Amino-5-hydroxymethyl-2-methylpyrimidine diphosphate (R04509, EC 2.7.4.7). Catalysed by hydroxymethylpyrimidine/phosphomethylpyrimidine kinase: Hneap_1513.
(8) 4-Amino-5-hydroxymethyl-2-methylpyrimidine diphosphate + 2-(2-Carboxy-4-methylthiazol-5-yl)ethyl phosphate => Thiamin monophosphate. 4-Amino-5-hydroxymethyl-2-methylpyrimidine diphosphate + 2-(2-Carboxy-4-methylthiazol-5-yl)ethyl phosphate <=> Thiamin monophosphate + Diphosphate + CO2 (R10712, EC 2.5.1.3). Catalysed by thiamine-phosphate pyrophosphorylase: Hneap_1240.
(9) Thiamin monophosphate => Thiamin diphosphate. ATP + Thiamin monophosphate <=> ADP + Thiamin diphosphate (R00617, EC 2.7.4.16). Catalysed by thiamine-monophosphate kinase: Hneap_0605.

## Reaction sequence 2 (genes listed for only part of it)
(1) 5-(2-Hydroxyethyl)-4-methylthiazole => 4-Methyl-5-(2-phosphooxyethyl)thiazole. Reaction R04448. No gene is listed for this step.
(2) New starting compound: 4-Amino-5-hydroxymethyl-2-methylpyrimidine => 4-Amino-2-methyl-5-(phosphooxymethyl)pyrimidine. ATP + 4-Amino-5-hydroxymethyl-2-methylpyrimidine <=> ADP + 4-Amino-2-methyl-5-(phosphooxymethyl)pyrimidine (R03471, EC 2.7.1.49). Catalysed by hydroxymethylpyrimidine/phosphomethylpyrimidine kinase: Hneap_1513.
(3) 4-Amino-2-methyl-5-(phosphooxymethyl)pyrimidine => 4-Amino-5-hydroxymethyl-2-methylpyrimidine diphosphate. Reaction R04509 (Hneap_1513), as in step 7 of reaction sequence 1.
(4) 4-Amino-5-hydroxymethyl-2-methylpyrimidine diphosphate + 4-Methyl-5-(2-phosphooxyethyl)thiazole => Thiamin monophosphate. 4-Amino-5-hydroxymethyl-2-methylpyrimidine diphosphate + 4-Methyl-5-(2-phosphooxyethyl)thiazole <=> Diphosphate + Thiamin monophosphate (R03223, EC 2.5.1.3). Catalysed by thiamine-phosphate pyrophosphorylase: Hneap_1240.

## Further reactions
Thiamin monophosphate => Thiamine. Thiamin monophosphate + H2O <=> Thiamine + Orthophosphate (R02135, EC 3.1.3.100). Catalysed by ribosome biogenesis GTPase / thiamine phosphate phosphatase: Hneap_1568.
Thiamin diphosphate => Thiamin monophosphate. Thiamin diphosphate + H2O <=> Thiamin monophosphate + Orthophosphate (R00615, EC 3.6.1.-). Catalysed by ribosome biogenesis GTPase / thiamine phosphate phosphatase: Hneap_1568.
Thiamin diphosphate => Thiamin triphosphate. Thiamin diphosphate + ADP <=> Thiamin triphosphate + AMP (R11319, EC 2.7.4.3). Catalysed by adenylate kinase: Hneap_1273.
D-Glyceraldehyde 3-phosphate + Pyruvate => 1-Deoxy-D-xylulose 5-phosphate. Pyruvate + D-Glyceraldehyde 3-phosphate <=> 1-Deoxy-D-xylulose 5-phosphate + CO2 (R05636, EC 2.2.1.7). Catalysed by 1-deoxy-D-xylulose-5-phosphate synthase: Hneap_1679.

The pathway described above: Thiamine metabolism - Halothiobacillus neapolitanus
KEGG pathway hna00730
Class: Metabolism > Metabolism of cofactors and vitamins
